Phenylalanine metabolism - Scleropages formosus (Asian bonytongue)
KEGG pathway sfm00360
Organism: Scleropages formosus (Asian bonytongue) (Eukaryotes > Animals > Fishes > other Teleostei)
Genes are placed on KEGG's reference pathway by orthology. The organism may not use every step.
Class: Metabolism > Amino acid metabolism

Reactions
  Phenylpyruvate <=> L-Phenylalanine. L-Phenylalanine + 2-Oxoglutarate <=> Phenylpyruvate + L-Glutamate (R00694, EC 2.6.1.1, 2.6.1.5). Catalysed by tyrosine aminotransferase: tat (108926574); aspartate aminotransferase, cytoplasmic: got1 (108942587); aspartate aminotransferase, mitochondrial: got2 (108927189).
  Phenylpyruvate => 2-Hydroxyphenylacetate. Phenylpyruvate + Oxygen <=> 2-Hydroxyphenylacetate + CO2 (R01372, EC 1.13.11.27). Catalysed by 4-hydroxyphenylpyruvate dioxygenase: hpda (108921319), hpdb (108921966).
  Phenylacetaldehyde <=> Phenylacetic acid. Phenylacetaldehyde + NAD+ + H2O <=> Phenylacetic acid + NADH + H+ (R02536, EC 1.2.1.5). Catalysed by aldehyde dehydrogenase (NAD(P)+): aldh3b1 (108925968), aldh3b4 (108932607).
  Phenylacetaldehyde <=> Phenylacetic acid. Phenylacetaldehyde + NADP+ + H2O <=> Phenylacetic acid + NADPH + H+ (R02537, EC 1.2.1.5). Catalysed by aldehyde dehydrogenase (NAD(P)+): aldh3b1, aldh3b4.
  Phenylpyruvate <=> 2-Hydroxy-3-phenylpropenoate (R01378, EC 5.3.2.1). Catalysed by phenylpyruvate tautomerase: mif (108930909).
  L-Phenylalanine => Phenylpyruvate. L-Phenylalanine + H2O + Oxygen <=> Phenylpyruvate + Ammonia + Hydrogen peroxide (R00689, EC 1.4.3.2). Catalysed by L-amino-acid oxidase: il4i1 (108928687).
  L-Phenylalanine => Phenethylamine. L-Phenylalanine <=> Phenethylamine + CO2 (R00699, EC 4.1.1.28). Catalysed by aromatic-L-amino-acid/L-tryptophan decarboxylase: ddc (108940501).
  Phenethylamine <=> Phenylacetaldehyde. Phenethylamine + Oxygen + H2O <=> Phenylacetaldehyde + Ammonia + Hydrogen peroxide (R02613, EC 1.4.3.21, 1.4.3.4). Catalysed by monoamine oxidase: 108923575, 108925327, maoa (108933204); primary-amine oxidase: aoc2 (108928058).
  L-Phenylalanine => L-Tyrosine. Tetrahydrobiopterin + L-Phenylalanine + Oxygen <=> Dihydrobiopterin + L-Tyrosine + H2O (R01795, EC 1.14.16.1). Catalysed by phenylalanine-4-hydroxylase: pah (108931648).
